Other types of O-glycan biosynthesis - Mycolicibacterium helvum
KEGG pathway mhev00514
Organism: Mycolicibacterium helvum (Prokaryotes > Bacteria > Actinomycetota > Mycolicibacterium)
Derived from the reference map by orthology, which does not show that the pathway is active here.
Class: Metabolism > Glycan biosynthesis and metabolism

O-linked glycosylation is the attachment of monosaccharides to the hydroxyl groups of amino acids, mostly serine and threonine, and is found in eukaryotes, archaea and bacteria. O-glycans exhibit diverse types of modifications where the innermost monosaccharide is N-acetylgalactosamine (map00512), mannose in mammals (map00515), and others (this map) including N-acetylglucosamine, fucose, glucose, galactose, mannose in yeast and arabinose in plants.

Reactions:
* Dolichyl phosphate D-mannose + [Protein]-L-serine <=> Dolichyl phosphate + G13027 (R07620, EC 2.4.1.109). Catalysed by dolichyl-phosphate-mannose-protein mannosyltransferase: MHEL_33200.
